Path2Models BMID000000141450: Benzoxazinoid biosynthesis
Organism: Alteromonas sp. (strain SN2)
1 reaction and 3 genes.
The model assigns no subsystems; reactions are grouped by the KEGG pathway of their KEGG reaction, so a group may be only a fragment of its pathway. Arrows are two-way because the pipeline did not curate directions.

- indole + D-glyceraldehyde 3-phosphate <-> (1S,2R)-1-C-(indol-3-yl)glycerol 3-phosphate(2-) in the intracellular. (1S,2R)-1-C-(indol-3-yl)glycerol 3-phosphate D-glyceraldehyde-3-phosphate-lyase (EC 4.1.2.8, 4.2.1.20), encoded by trpA or MetaCyc_GHV1_2340_MONOMER or MetaCyc_GHV1_2339_MONOMER. KEGG R02340.

Genes: trpA, MetaCyc_GHV1_2340_MONOMER, MetaCyc_GHV1_2339_MONOMER